Organism: Magnusiomyces paraingens. Proteins placed by automatic annotation (unreviewed entries).

Other members. Genes: SAPINGB_P001769 (A0A5E8BB47)

Pathway: protoheme biosynthesis (porphyrin-containing compound metabolism) in Magnusiomyces paraingens.
